Cobalamine/B12 biosynthesis in Keratinibaculum paraultunense KD-1

Genome GCF_016767175.1 (Tissierellia); 19 of 24 orthologous groups present.

- CysG, Uroporphyrinogen-III C-methyltransferase (COG0007; EC 2.1.1.107): JL105_RS10220 (WP_132028517.1, 500 aa)
  uroporphyrinogen III + 2 S-adenosyl-L-methionine = precorrin-2 + 2 S-adenosyl-L-homocysteine + H(+)
- CobF, Precorrin-2 methylase (COG2243; EC 2.1.1.130): JL105_RS07040 (WP_132026870.1, 220 aa)
  precorrin-2 + S-adenosyl-L-methionine = precorrin-3A + S-adenosyl-L-homocysteine + H(+)
- CobJ, Precorrin-3B methylase (COG1010; EC 2.1.1.131): JL105_RS07025 (WP_132026864.1, 240 aa)
  precorrin-3B + S-adenosyl-L-methionine = precorrin-4 + S-adenosyl-L-homocysteine + 3 H(+)
- CobM, Precorrin-4 methylase (COG2875; EC 2.1.1.133;EC 2.1.1.271): JL105_RS07035 (WP_132026868.1, 251 aa)
  precorrin-4 + S-adenosyl-L-methionine = precorrin-5 + S-adenosyl-L-homocysteine; Co-precorrin-4 + S-adenosyl-L-methionine = Co-precorrin-5A + S-adenosyl-L-homocysteine + H(+)
- CobK, Precorrin-6x reductase (COG2099; EC 1.3.1.54): JL105_RS07020 (WP_132026862.1, 243 aa)
  precorrin-6B + NADP(+) = precorrin-6A + NADPH + 2 H(+)
- CobL, Precorrin-6B methylase 1 (COG2241; EC 2.1.1.132): JL105_RS07050 (WP_237722250.1, 179 aa)
  precorrin-6B + 2 S-adenosyl-L-methionine = precorrin-8X + 2 S-adenosyl-L-homocysteine + CO2 + 3 H(+)
- CobL, Precorrin-6B methylase 2 (COG2242; EC 2.1.1.132): JL105_RS07045 (WP_132026872.1, 182 aa)
  precorrin-6B + 2 S-adenosyl-L-methionine = precorrin-8X + 2 S-adenosyl-L-homocysteine + CO2 + 3 H(+)
- CobH, Precorrin-8X methylmutase CbiC/CobH (COG2082; EC 5.4.99.61): JL105_RS07060 (WP_132026878.1, 206 aa)
  precorrin-8X + 3 H(+) = hydrogenobyrinate
- CobB, Cobyrinic acid a,c-diamide synthase (COG1797; EC 6.3.5.9;EC6.3.5.11): JL105_RS07065 (WP_132026880.1, 438 aa)
  hydrogenobyrinate + 2 L-glutamine + 2 ATP + 2 H2O = hydrogenobyrinate a,c-diamide + 2 L-glutamate + 2 ADP + 2 phosphate + 2 H(+); cob(II)yrinate + 2 L-glutamine + 2 ATP + 2 H2O = cob(II)yrinate a,c diamide + 2 L-glutamate + 2 ADP + 2 phosphate + 2 H(+)
- BtuR, ATP:corrinoid adenosyltransferase (COG2109; EC 2.5.1.17): JL105_RS01625 (WP_132025370.1, 170 aa)
  (1) 2 cob(II)alamin + reduced [electron-transfer flavoprotein] + 2 ATP = 2 adenosylcob(III)alamin + 2 triphosphate + oxidized [electron-transfer flavoprotein] + 3 H(+). (2) 2 cob(II)yrinate a,c diamide + reduced [electron-transfer flavoprotein] + 2 ATP = 2 adenosylcob(III)yrinate a,c-diamide + 2 triphosphate + oxidized [electron-transfer flavoprotein] + 3 H(+)
- PduO, Cob(II)alamin adenosyltransferase (COG2096; EC 2.5.1.17): JL105_RS09990 (WP_132028252.1, 176 aa)
  (1) 2 cob(II)alamin + reduced [electron-transfer flavoprotein] + 2 ATP = 2 adenosylcob(III)alamin + 2 triphosphate + oxidized [electron-transfer flavoprotein] + 3 H(+). (2) 2 cob(II)yrinate a,c diamide + reduced [electron-transfer flavoprotein] + 2 ATP = 2 adenosylcob(III)yrinate a,c-diamide + 2 triphosphate + oxidized [electron-transfer flavoprotein] + 3 H(+)
- CobQ, Cobyric acid synthase (COG1492; EC 6.3.5.10): JL105_RS07080 (WP_132026886.1, 279 aa)
  adenosylcob(III)yrinate a,c-diamide + 4 L-glutamine + 4 ATP + 4 H2O = adenosylcob(III)yrate + 4 L-glutamate + 4 ADP + 4 phosphate + 4 H(+)
- CbiB, Cobalamin biosynthesis protein CobD/CbiB (COG1270; EC 6.3.1.10): JL105_RS07075 (WP_132026884.1, 316 aa)
  (1) (R)-1-aminopropan-2-yl phosphate + adenosylcob(III)yrate + ATP = adenosylcob(III)inamide phosphate + ADP + phosphate + H(+). (2) (R)-1-aminopropan-2-ol + adenosylcob(III)yrate + ATP = adenosylcob(III)inamide + ADP + phosphate + H(+)
- CobU, Adenosyl cobinamide kinase/adenosyl cobinamide phosphate guanylyltransferase (COG2087; EC 2.7.7.62;EC 2.7.1.156): JL105_RS00320 (WP_132027721.1, 178 aa)
  adenosylcob(III)inamide phosphate + GTP + H(+) = adenosylcob(III)inamide-GDP + diphosphate; (1) adenosylcob(III)inamide + GTP = adenosylcob(III)inamide phosphate + GDP + H(+). (2) adenosylcob(III)inamide + ATP = adenosylcob(III)inamide phosphate + ADP + H(+)
- CobS, Cobalamin synthase CobS (adenosylcobinamide-GDP ribazoletransferase) (COG0368; EC 2.7.8.26): JL105_RS00325 (WP_132027723.1, 254 aa)
  (1) alpha-ribazole + adenosylcob(III)inamide-GDP = adenosylcob(III)alamin + GMP + H(+). (2) alpha-ribazole 5'-phosphate + adenosylcob(III)inamide-GDP = adenosylcob(III)alamin 5'-phosphate + GMP + H(+)
- CbiK, Cobalamin biosynthesis protein CbiK, Co2+ chelatase (COG4822; EC 4.99.1.3): JL105_RS07085 (WP_132026888.1, 257 aa)
  (1) Co-sirohydrochlorin + 2 H(+) = sirohydrochlorin + Co(2+). (2) Co-precorrin-2 + 3 H(+) = precorrin-2 + Co(2+)
- CbiG, Cobalt-precorrin 5A hydrolase (COG2073; EC 3.7.1.12): JL105_RS07030 (WP_132026866.1, 338 aa)
  Co-precorrin-5A + H2O = Co-precorrin-5B + acetaldehyde + H(+)
- CbiD, Cobalt-precorrin-5B methyltransferase (COG1903; EC 2.1.1.195): JL105_RS07055 (WP_132026876.1, 358 aa)
  Co-precorrin-5B + S-adenosyl-L-methionine = Co-precorrin-6A + S-adenosyl-L-homocysteine
- CobT, NaMN:DMB phosphoribosyltransferase (COG2038; EC 2.4.2.21): JL105_RS00315 (WP_132027719.1, 360 aa)
  5,6-dimethylbenzimidazole + nicotinate beta-D-ribonucleotide = alpha-ribazole 5'-phosphate + nicotinate + H(+)
Not found in this genome: CobN (COG1429), CobT2 (COG4547), CobY (COG2266), SirB (COG2138), CbiZ (COG1865)
